Monobactam biosynthesis - Neisseria bacilliformis
KEGG pathway nbc00261
Organism: Neisseria bacilliformis (Prokaryotes > Bacteria > Betaproteobacteria > Neisseria)
Genes are placed on KEGG's reference pathway by orthology. The organism may not use every step.
Class: Metabolism > Biosynthesis of other secondary metabolites

Reactions:
L-Aspartate => 4-Phospho-L-aspartate. ATP + L-Aspartate <=> ADP + 4-Phospho-L-aspartate (R00480, EC 2.7.2.4). Catalysed by aspartate kinase: H3L91_05815.
Sulfate => Adenylyl sulfate. ATP + Sulfate <=> Diphosphate + Adenylyl sulfate (R00529, EC 2.7.7.4). Catalysed by sulfate adenylyltransferase subunit 1: H3L91_05045; sulfate adenylyltransferase subunit 2: cysD (H3L91_05050).
Pyruvate + L-Aspartate 4-semialdehyde => (2S,4S)-4-Hydroxy-2,3,4,5-tetrahydrodipicolinate. L-Aspartate 4-semialdehyde + Pyruvate <=> (2S,4S)-4-Hydroxy-2,3,4,5-tetrahydrodipicolinate + H2O (R10147, EC 4.3.3.7). Catalysed by 4-hydroxy-tetrahydrodipicolinate synthase: H3L91_10165.
(2S,4S)-4-Hydroxy-2,3,4,5-tetrahydrodipicolinate => 2,3,4,5-Tetrahydrodipicolinate. 2,3,4,5-Tetrahydrodipicolinate + NAD+ + H2O <=> (2S,4S)-4-Hydroxy-2,3,4,5-tetrahydrodipicolinate + NADH + H+ (R04198, EC 1.17.1.8). Catalysed by 4-hydroxy-tetrahydrodipicolinate reductase: dapB (H3L91_08785).
(2S,4S)-4-Hydroxy-2,3,4,5-tetrahydrodipicolinate => 2,3,4,5-Tetrahydrodipicolinate. 2,3,4,5-Tetrahydrodipicolinate + NADP+ + H2O <=> (2S,4S)-4-Hydroxy-2,3,4,5-tetrahydrodipicolinate + NADPH + H+ (R04199, EC 1.17.1.8). Catalysed by 4-hydroxy-tetrahydrodipicolinate reductase: dapB.

Other genes on the map:
asd (H3L91_11760): aspartate-semialdehyde dehydrogenase [K00133; EC 1.2.1.11]
